Glycogen metabolism in Hippocampus comes

Class: Glycan biosynthesis. Proteins placed by automatic annotation (unreviewed entries).

Other members. Genes: ENSHCOG00000020629.1 (A0A3Q2Z8L8), ENSHCOG00000005935.1 (A0A3Q3D6X9), ENSHCOG00000000608.1 (A0A3Q3E9P0)
